# Phenylalanine metabolism - Hoyosella subflava
KEGG pathway asd00360
Organism: Hoyosella subflava (Prokaryotes > Bacteria > Actinomycetota > Hoyosella)
Derived from the reference map by orthology, which does not show that the pathway is active here.
Class: Metabolism > Amino acid metabolism

[Trans-cinnamate degradation, trans-cinnamate => acetyl-CoA (module M00545, complete in this genome)]
(1) trans-Cinnamate => cis-3-(3-Carboxyethenyl)-3,5-cyclohexadiene-1,2-diol. trans-Cinnamate + Oxygen + NADH + H+ <=> cis-3-(3-Carboxyethenyl)-3,5-cyclohexadiene-1,2-diol + NAD+ (R06783, EC 1.14.12.19). Catalysed by 3-phenylpropionate/trans-cinnamate dioxygenase ferredoxin reductase component: AS9A_2814, rubB (AS9A_3796), AS9A_3939, AS9A_4288; 3-phenylpropionate/trans-cinnamate dioxygenase ferredoxin component: nirD (AS9A_0977).
(2) cis-3-(3-Carboxyethenyl)-3,5-cyclohexadiene-1,2-diol => trans-2,3-Dihydroxycinnamate. Reaction R06785. No gene is listed for this step.
(3) From the substrate of step 1: trans-Cinnamate => trans-3-Hydroxycinnamate. Reaction R06781. No gene is listed for this step.
(4) trans-3-Hydroxycinnamate => trans-2,3-Dihydroxycinnamate. trans-3-Hydroxycinnamate + Oxygen + NADH + H+ <=> trans-2,3-Dihydroxycinnamate + H2O + NAD+ (R06787, EC 1.14.13.127). Catalysed by 3-(3-hydroxy-phenyl)propionate hydroxylase: mhpA (AS9A_0161), AS9A_2775, AS9A_2861.
(5) trans-2,3-Dihydroxycinnamate => 2-Hydroxy-6-ketononatrienedioate. trans-2,3-Dihydroxycinnamate + Oxygen <=> 2-Hydroxy-6-ketononatrienedioate (R06788, EC 1.13.11.16). Catalysed by 2,3-dihydroxyphenylpropionate 1,2-dioxygenase: mhpB (AS9A_0167).
(6) 2-Hydroxy-6-ketononatrienedioate => 2-Hydroxy-2,4-pentadienoate. 2-Hydroxy-6-ketononatrienedioate + H2O <=> 2-Hydroxy-2,4-pentadienoate + Fumarate (R06789, EC 3.7.1.14). Catalysed by 2-hydroxy-6-oxonona-2,4-dienedioate hydrolase: AS9A_0166.
(7) 2-Hydroxy-2,4-pentadienoate => 4-Hydroxy-2-oxopentanoate. 2-Hydroxy-2,4-pentadienoate + H2O <=> 4-Hydroxy-2-oxopentanoate (R02601, EC 4.2.1.80). Catalysed by 2-keto-4-pentenoate hydratase: AS9A_0170, AS9A_1022.
(8) 4-Hydroxy-2-oxopentanoate => Acetaldehyde. Acetaldehyde + Pyruvate <=> 4-Hydroxy-2-oxopentanoate (R00750, EC 4.1.3.39). Catalysed by 4-hydroxy 2-oxovalerate aldolase: AS9A_0172, AS9A_1020.
(9) Acetaldehyde <=> Acetyl-CoA. Acetaldehyde + CoA + NAD+ <=> Acetyl-CoA + NADH + H+ (R00228, EC 1.2.1.10). Catalysed by acetaldehyde dehydrogenase: AS9A_0171, AS9A_1019.

[Further reactions]
  2-(1,2-Epoxy-1,2-dihydrophenyl)acetyl-CoA <=> 2-Oxepin-2(3H)-ylideneacetyl-CoA (R09837, EC 5.3.3.18). Catalysed by 2-(1,2-epoxy-1,2-dihydrophenyl)acetyl-CoA isomerase: AS9A_3078, AS9A_4455.
  3-Oxo-5,6-dehydrosuberyl-CoA => 5-Carboxy-2-pentenoyl-CoA. 3-Oxo-5,6-dehydrosuberyl-CoA + CoA <=> 5-Carboxy-2-pentenoyl-CoA + Acetyl-CoA (R09839, EC 2.3.1.223). Catalysed by 2-(1,2-epoxy-1,2-dihydrophenyl)acetyl-CoA isomerase: AS9A_3078, AS9A_4455.
  5-Carboxy-2-pentenoyl-CoA => (3S)-3-Hydroxyadipyl-CoA. 5-Carboxy-2-pentenoyl-CoA + H2O <=> (3S)-3-Hydroxyadipyl-CoA (R06942, EC 4.2.1.17). Catalysed by enoyl-CoA hydratase: AS9A_2603, AS9A_3231.
  (3S)-3-Hydroxyadipyl-CoA => 3-Oxoadipyl-CoA. (3S)-3-Hydroxyadipyl-CoA + NAD+ <=> 3-Oxoadipyl-CoA + NADH + H+ (R06941, EC 1.1.1.157). Catalysed by 3-hydroxybutyryl-CoA dehydrogenase: AS9A_0606, AS9A_4312.
  3-(2,3-Dihydroxyphenyl)propanoate => 2-Hydroxy-6-oxonona-2,4-diene-1,9-dioate. 3-(2,3-Dihydroxyphenyl)propanoate + Oxygen <=> 2-Hydroxy-6-oxonona-2,4-diene-1,9-dioate (R04376, EC 1.13.11.16). Catalysed by 2,3-dihydroxyphenylpropionate 1,2-dioxygenase: mhpB.
  2-Hydroxy-6-oxonona-2,4-diene-1,9-dioate => Succinate + 2-Hydroxy-2,4-pentadienoate. 2-Hydroxy-2,4-pentadienoate + Succinate <=> 2-Hydroxy-6-oxonona-2,4-diene-1,9-dioate + H2O (R02603, EC 3.7.1.14). Catalysed by 2-hydroxy-6-oxonona-2,4-dienedioate hydrolase: AS9A_0166.
  3-(3-Hydroxyphenyl)propanoic acid => 3-(2,3-Dihydroxyphenyl)propanoate. 3-(3-Hydroxyphenyl)propanoic acid + Oxygen + NADH + H+ <=> 3-(2,3-Dihydroxyphenyl)propanoate + H2O + NAD+ (R06786, EC 1.14.13.127). Catalysed by 3-(3-hydroxy-phenyl)propionate hydroxylase: mhpA, AS9A_2775, AS9A_2861.
  Phenylpropanoate => cis-3-(Carboxy-ethyl)-3,5-cyclo-hexadiene-1,2-diol. Phenylpropanoate + Oxygen + NADH + H+ <=> cis-3-(Carboxy-ethyl)-3,5-cyclo-hexadiene-1,2-diol + NAD+ (R06782, EC 1.14.12.19). Catalysed by 3-phenylpropionate/trans-cinnamate dioxygenase ferredoxin reductase component: AS9A_2814, rubB, AS9A_3939, AS9A_4288; 3-phenylpropionate/trans-cinnamate dioxygenase ferredoxin component: nirD.
  Phenylpyruvate <=> L-Phenylalanine. L-Phenylalanine + 2-Oxoglutarate <=> Phenylpyruvate + L-Glutamate (R00694, EC 2.6.1.9). Catalysed by histidinol-phosphate aminotransferase: AS9A_0178, AS9A_1241, AS9A_1439.
  Phenylpyruvate => 2-Hydroxyphenylacetate. Phenylpyruvate + Oxygen <=> 2-Hydroxyphenylacetate + CO2 (R01372, EC 1.13.11.27). Catalysed by 4-hydroxyphenylpyruvate dioxygenase: AS9A_2446, AS9A_2764.
  2-Phenylacetamide => Phenylacetic acid. 2-Phenylacetamide + H2O <=> Phenylacetic acid + Ammonia (R02540, EC 3.5.1.4). Catalysed by amidase: AS9A_1874, AS9A_2542, amiE (AS9A_3645).
  L-Phenylalanine => 2-Phenylacetamide. L-Phenylalanine + Oxygen <=> 2-Phenylacetamide + CO2 (R00698, EC 1.11.1.21). Catalysed by catalase-peroxidase: AS9A_2372.
  Phenethylamine <=> Phenylacetaldehyde. Phenethylamine + Oxygen + H2O <=> Phenylacetaldehyde + Ammonia + Hydrogen peroxide (R02613, EC 1.4.3.4). Catalysed by monoamine oxidase: AS9A_2292.
  Phenylethyl alcohol <=> Phenylacetaldehyde. Phenylethyl alcohol + NAD+ <=> Phenylacetaldehyde + NADH + H+ (R02611, EC 1.1.1.90). Catalysed by aryl-alcohol dehydrogenase: adhB (AS9A_4422).

[Compounds on the reference map, across all species]
Pyruvate; Acetyl-CoA; Succinate; L-Phenylalanine; L-Tyrosine; Acetaldehyde; Succinyl-CoA; Fumarate; Phenylpyruvate; trans-Cinnamate; Benzoyl-CoA; Phenylacetyl-CoA; 2-Hydroxy-2,4-pentadienoate; Phenylacetaldehyde; 4-Hydroxyphenylacetate; 3-(2-Hydroxyphenyl)propanoate; trans-2-Hydroxycinnamate; alpha-Oxo-benzeneacetic acid; 3-Oxoadipyl-CoA; D-Phenylalanine; 2-Phenylacetamide; 2-Hydroxy-3-phenylpropenoate; N-Acetyl-L-phenylalanine; 4-Hydroxy-2-oxopentanoate; 3-(2,3-Dihydroxyphenyl)propanoate; Phenylacetylglutamine; 2-Hydroxy-6-oxonona-2,4-diene-1,9-dioate; Phenethylamine; 3-Hydroxyphenylacetate; Phenylacetylglycine; Phenyllactate; Phenylpropanoate; 2-Hydroxyphenylacetate; Phenylethyl alcohol; 2,6-Dihydroxyphenylacetate; Phenylacetic acid; 3-(3-Hydroxyphenyl)propanoic acid; cis-3-(Carboxy-ethyl)-3,5-cyclo-hexadiene-1,2-diol; trans-3-Hydroxycinnamate; cis-3-(3-Carboxyethenyl)-3,5-cyclohexadiene-1,2-diol; trans-2,3-Dihydroxycinnamate; 2-Hydroxy-6-ketononatrienedioate; 5-Carboxy-2-pentenoyl-CoA; (3S)-3-Hydroxyadipyl-CoA; Phenylglyoxylyl-CoA; 3-Oxo-5,6-dehydrosuberyl-CoA; 3-Oxo-5,6-dehydrosuberyl-CoA semialdehyde; 2-Oxepin-2(3H)-ylideneacetyl-CoA; 2-(1,2-Epoxy-1,2-dihydrophenyl)acetyl-CoA

[Modules complete in this genome]
  Trans-cinnamate degradation, trans-cinnamate => acetyl-CoA (M00545)

[Related pathways]
  Glycolysis / Gluconeogenesis; Citrate cycle (TCA cycle); Tyrosine metabolism; Benzoate degradation; Phenylalanine, tyrosine and tryptophan biosynthesis; Styrene degradation
